Organism: Fretibacterium fastidiosum SGP1, genome GCF_000210715.1 (Synergistota); 3 of 16 orthologous groups of one pathway present.

- AcnA, Aconitase A (COG1048; EC 4.2.1.3): SY1_RS01330 (WP_015555932.1, 768 aa)
  citrate = D-threo-isocitrate
- FumC, Fumarase hydratase, class II (COG0114; EC 4.2.1.2): SY1_RS12455 (WP_243440727.1, 253 aa), SY1_RS12460 (WP_015556904.1, 240 aa)
  (S)-malate = fumarate + H2O
- Mdh, Malate dehydrogenase (COG0039; EC 1.1.1.37): SY1_RS09220 (WP_015556847.1, 319 aa)
  (S)-malate + NAD(+) = oxaloacetate + NADH + H(+)
Not found in this genome: GltA (COG0372), AcnB (COG1049), Icd (COG0538), IcdM (COG2838), LeuB (COG0473), SucA (COG0567), SucD (COG0074), SucC (COG0045), SdhA (COG1053), SdhB/FrdB (COG0479), TtdA (COG1951), FumA (COG1838), AllD (COG2055)

Pathway or system: TCA cycle.
